Chloroalkane and chloroalkene degradation - Lapidilactobacillus dextrinicus
KEGG pathway ldx00625
Organism: Lapidilactobacillus dextrinicus (Prokaryotes > Bacteria > Bacilli > Lapidilactobacillus)
The steps and any description are KEGG's general ones. This genome's genes are matched to them by orthology.
Only part of this genome's gene assignments is listed here.
Class: Metabolism > Xenobiotics biodegradation and metabolism

## Reactions
Chloroacetic acid => Glycolate. Chloroacetic acid + H2O <=> Glycolate + Hydrochloric acid (R05287, EC 3.8.1.2). Catalysed by 2-haloacid dehalogenase: LH506_02535.
trans-3-Chloro-2-propene-1-ol => trans-3-Chloroallyl aldehyde. trans-3-Chloro-2-propene-1-ol + NAD+ <=> trans-3-Chloroallyl aldehyde + NADH + H+ (R05233, EC 1.1.1.1). Catalysed by acetaldehyde dehydrogenase / alcohol dehydrogenase: adhE (LH506_06890).
cis-3-Chloro-2-propene-1-ol => cis-3-Chloroallyl aldehyde. cis-3-Chloro-2-propene-1-ol + NAD+ <=> cis-3-Chloroallyl aldehyde + NADH + H+ (R05234, EC 1.1.1.1). Catalysed by acetaldehyde dehydrogenase / alcohol dehydrogenase: adhE.
